Amino acid metabolism > biosynthesis > shikimate family > tryptophan > tryptophan synthase heterodimer
Spirodela polyrhiza, MapMan bin assignment (PLAZA 5.0)

Identifier: 4.1.5.3.5
Parent bin: Amino acid metabolism > biosynthesis > shikimate family > tryptophan
Child terms with annotated genes: Amino acid metabolism > biosynthesis > shikimate family > tryptophan > tryptophan synthase heterodimer > subunit alpha (3); Amino acid metabolism > biosynthesis > shikimate family > tryptophan > tryptophan synthase heterodimer > subunit beta (2)

Amino acid metabolism > biosynthesis > shikimate family > tryptophan > tryptophan synthase heterodimer > subunit alpha (3):
- Spipo0G0095300
- Spipo2G0056000
- Spipo0G0095400

Amino acid metabolism > biosynthesis > shikimate family > tryptophan > tryptophan synthase heterodimer > subunit beta (2):
Spipo3G0047700 Spipo6G0004700
